(R)-mevalonate biosynthesis in Catharanthus roseus

Class: Metabolic intermediate biosynthesis. Proteins placed by automatic annotation (unreviewed entries).

Sub-pathway: (R)-mevalonate from acetyl-CoA
Step 2 of 3: hydroxymethylglutaryl-CoA synthase (EC 2.3.3.10). Genes: F5CLC5
  acetoacetyl-CoA + acetyl-CoA + H2O = (3S)-3-hydroxy-3-methylglutaryl-CoA + CoA + H(+) [RHEA:10188]
